Organism: Zhihengliuella halotolerans. Proteins placed by automatic annotation (unreviewed entries).

Sub-pathway: L-kynurenine from L-tryptophan
Step 1 of 2: tryptophan 2,3-dioxygenase (EC 1.13.11.11). Genes: kynA (EV380_2036, A0A4Q8ADW8)
  L-tryptophan + O2 = N-formyl-L-kynurenine [RHEA:24536]

Pathway: L-tryptophan degradation via kynurenine pathway (amino-acid degradation) in Zhihengliuella halotolerans.
